Organism: Brevundimonas alba. Proteins placed by automatic annotation (unreviewed entries).

Member: aldose 1-epimerase (EC 5.1.3.3). Genes: GGQ87_000108 (A0A7X5YJY4)
  alpha-D-glucose = beta-D-glucose [RHEA:10264]

Pathway: hexose metabolism (carbohydrate metabolism) in Brevundimonas alba.
